A KEGG organism pathway
Organism: Methyloversatilis sp. RAC08 (Prokaryotes > Bacteria > Betaproteobacteria > Methyloversatilis)
Projected from a reference pathway through KEGG orthologs, so not all of it need apply to this organism.

[Reaction sequence 1]
1. L-Glutamate => N-Acetyl-L-glutamate. Acetyl-CoA + L-Glutamate <=> CoA + N-Acetyl-L-glutamate (R00259, EC 2.3.1.1). Catalysed by glutamate N-acetyltransferase / amino-acid N-acetyltransferase: argJ (BSY238_2653); amino-acid N-acetyltransferase: argA (BSY238_1253).
2. N-Acetyl-L-glutamate => N-Acetyl-L-glutamate 5-phosphate. ATP + N-Acetyl-L-glutamate <=> ADP + N-Acetyl-L-glutamate 5-phosphate (R02649, EC 2.7.2.8). Catalysed by acetylglutamate kinase: argB (BSY238_1458).
3. N-Acetyl-L-glutamate 5-phosphate => N-Acetyl-L-glutamate 5-semialdehyde. N-Acetyl-L-glutamate 5-semialdehyde + Orthophosphate + NADP+ <=> N-Acetyl-L-glutamate 5-phosphate + NADPH + H+ (R03443, EC 1.2.1.38). Catalysed by N-acetyl-gamma-glutamyl-phosphate reductase: argC (BSY238_1435).
4. N-Acetyl-L-glutamate 5-semialdehyde => N-Acetylornithine. N-Acetylornithine + 2-Oxoglutarate <=> N-Acetyl-L-glutamate 5-semialdehyde + L-Glutamate (R02283, EC 2.6.1.11). Catalysed by acetylornithine/N-succinyldiaminopimelate aminotransferase: argD (BSY238_2961).
5. N-Acetylornithine <=> L-Ornithine. N-Acetylornithine + L-Glutamate <=> L-Ornithine + N-Acetyl-L-glutamate (R02282, EC 2.3.1.35). Catalysed by glutamate N-acetyltransferase / amino-acid N-acetyltransferase: argJ.

[Reaction sequence 2]
1. Carbamoyl phosphate + L-Ornithine => L-Citrulline. Carbamoyl phosphate + L-Ornithine <=> Orthophosphate + L-Citrulline (R01398, EC 2.1.3.3). Catalysed by ornithine carbamoyltransferase: argF (BSY238_2962).
2. L-Citrulline + L-Aspartate => N-(L-Arginino)succinate. ATP + L-Citrulline + L-Aspartate <=> AMP + Diphosphate + N-(L-Arginino)succinate (R01954, EC 6.3.4.5). Catalysed by argininosuccinate synthase: argG (BSY238_2963).
3. N-(L-Arginino)succinate => L-Arginine + Fumarate. N-(L-Arginino)succinate <=> Fumarate + L-Arginine (R01086, EC 4.3.2.1). Catalysed by argininosuccinate lyase: argH (BSY238_2759).

[Reaction sequence 3 (genes listed for only part of it)]
1. Ammonia => L-Glutamine. ATP + L-Glutamate + Ammonia <=> ADP + Orthophosphate + L-Glutamine (R00253, EC 6.3.1.2). Catalysed by glutamine synthetase: glnA (BSY238_1001), glnT (BSY238_1560).
2. L-Glutamine => Carbamoyl phosphate. 2 ATP + L-Glutamine + HCO3- + H2O <=> 2 ADP + Orthophosphate + L-Glutamate + Carbamoyl phosphate (R00575, EC 6.3.5.5). Catalysed by carbamoyl-phosphate synthase large subunit: carB (BSY238_3180); carbamoyl-phosphate synthase small subunit: carA (BSY238_3179).
3. Carbamoyl phosphate => L-Citrulline. Reaction R01398 (argF), as in step 1 of reaction sequence 2.
4. L-Citrulline => N-(L-Arginino)succinate. Reaction R01954 (argG), as in step 2 of reaction sequence 2.
5. N-(L-Arginino)succinate => L-Arginine. Reaction R01086 (argH), as in step 3 of reaction sequence 2.
6. L-Arginine => CO2 + Ammonia. Reaction R13308. No gene is listed for this step.

[Further reactions]
* L-Glutamate <=> Ammonia. L-Glutamate + NADP+ + H2O <=> 2-Oxoglutarate + Ammonia + NADPH + H+ (R00248, EC 1.4.1.4). Catalysed by glutamate dehydrogenase (NADP+): BSY238_3516.
* L-Glutamine => Ammonia. L-Glutamine + H2O <=> L-Glutamate + Ammonia (R00256, EC 3.5.1.2, 6.3.5.5). Catalysed by glutaminase: glsA (BSY238_2882); carbamoyl-phosphate synthase large subunit: carB; carbamoyl-phosphate synthase small subunit: carA.
* Urea => Ammonia + HCO3-. Urea + 2 H2O <=> HCO3- + 2 Ammonia (R13420, EC 3.5.1.5). Catalysed by urease subunit alpha: ureC (BSY238_2124), ureC (BSY238_702); urease subunit beta: ureB (BSY238_2122); urease subunit gamma: ureA (BSY238_2120); urease subunit gamma/beta: ureB (BSY238_703).
* 2-Oxoglutarate => L-Glutamate. L-Alanine + 2-Oxoglutarate <=> Pyruvate + L-Glutamate (R00258, EC 2.6.1.2). Catalysed by alanine-synthesizing transaminase: BSY238_17.

The pathway described above: Arginine biosynthesis - Methyloversatilis sp. RAC08
KEGG pathway metr00220
Class: Metabolism > Amino acid metabolism

[Modules complete in this genome]
* Ornithine biosynthesis, glutamate => ornithine (M00028)
* Arginine biosynthesis, ornithine => arginine (M00844)
